Organism: Mandrillus leucophaeus. Proteins placed by automatic annotation (unreviewed entries).

Member. Genes: ENSMLEG00000032243.1 (A0A2K5YKL9)
  1D-myo-inositol 3,4-bisphosphate + H2O = 1D-myo-inositol 3-phosphate + phosphate [RHEA:43388]
Member. Genes: ENSMLEG00000027283.1 (A0A2K5XUY6)
  1D-myo-inositol 3,4-bisphosphate + H2O = 1D-myo-inositol 3-phosphate + phosphate [RHEA:43388]
  1D-myo-inositol 1,3,4-trisphosphate + H2O = 1D-myo-inositol 1,3-bisphosphate + phosphate [RHEA:43392]
Member. Genes: ENSMLEG00000027283.1 (A0A2K5XUU6)
  1D-myo-inositol 1,3,4-trisphosphate + H2O = 1D-myo-inositol 1,3-bisphosphate + phosphate [RHEA:43392]
  1D-myo-inositol 3,4-bisphosphate + H2O = 1D-myo-inositol 3-phosphate + phosphate [RHEA:43388]

Pathway: phosphatidylinositol signaling pathway (signal transduction) in Mandrillus leucophaeus.
